Nitrotoluene degradation - Streptomyces durmitorensis
KEGG pathway sdur00633
Organism: Streptomyces durmitorensis (Prokaryotes > Bacteria > Actinomycetota > Streptomyces)
Derived from the reference map by orthology, which does not show that the pathway is active here.
Class: Metabolism > Xenobiotics biodegradation and metabolism

## Reactions
- Trinitrotoluene => 4-Hydroxylamino-2,6-dinitrotoluene. Trinitrotoluene + 2 NADPH + 2 H+ <=> 4-Hydroxylamino-2,6-dinitrotoluene + 2 NADP+ + H2O (R08014, EC 1.-.-.-). Catalysed by N-ethylmaleimide reductase: M4V62_02895, M4V62_13880, M4V62_32105.
- Trinitrotoluene => 4-Hydroxylamino-2,6-dinitrotoluene. Trinitrotoluene + 2 NADH + 2 H+ <=> 4-Hydroxylamino-2,6-dinitrotoluene + 2 NAD+ + H2O (R08017, EC 1.-.-.-). Catalysed by N-ethylmaleimide reductase: M4V62_02895, M4V62_13880, M4V62_32105.
- Trinitrotoluene => 2-Hydroxylamino-4,6-dinitrotoluene. Trinitrotoluene + 2 NADH + 2 H+ <=> 2-Hydroxylamino-4,6-dinitrotoluene + 2 NAD+ + H2O (R08042, EC 1.-.-.-). Catalysed by N-ethylmaleimide reductase: M4V62_02895, M4V62_13880, M4V62_32105.

## Compounds on the reference map, across all species
4-Cresol; (S)-Methylmalonate semialdehyde; 2,4-Dinitrotoluene; 2,4-Diaminotoluene; Trinitrotoluene; 4-Hydroxylamino-2,6-dinitrotoluene; 2-Hydroxylamino-4,6-dinitrotoluene; 4-Amino-2,6-dinitrotoluene; 2-Amino-4,6-dinitrotoluene; 2,4-Diamino-6-nitrotoluene; 2,6-Diamino-4-nitrotoluene; 2-Amino-4-nitrotoluene; 2,4-Diamino-6-hydroxylaminotoluene; 2,4,6-Triaminotoluene; 2,4,6-Trihydroxytoluene; 2,4-Dihydroxylamino-6-nitrotoluene; 4-Amino-2-hydroxylamino-6-nitrotoluene; 4,4',6,6'-Tetranitro-2,2'-azoxytoluene; 2,4',6,6'-Tetranitro-2',4-azoxytoluene; 2,2',6,6'-Tetranitro-4,4'-azoxytoluene; 2-Amino-5-hydroxyl-4-hydroxylamino-6-nitrotoluene; 4-Acetamido-2-amino-6-nitrotoluene; 4-Methyl-5-nitrocatechol; 2-Hydroxy-5-methylquinone; 2,4,5-Trihydroxytoluene; cis,cis-2,4-Dihydroxy-5-methyl-6-oxo-2,4-hexadienoate; 4-Amino-2-nitrotoluene

## Related pathways
- Valine, leucine and isoleucine degradation; Toluene degradation
